KBase model GCF_000152245.2: Glycine, serine and threonine metabolism
Organism: Eubacterium callanderi
19 reactions and 31 genes.
The model file names no subsystems; reactions are grouped by the subsystem or pathway that their identifiers have in BiGG, VMH, KEGG or MetaCyc, so a group may be only a fragment of its pathway.

1. ATP:L-aspartate 4-phosphotransferase (rxn00337_c0), EC 2.7.2.4
   ATP + L-Aspartate <=> ADP + 4-Phospho-L-aspartate  (cytosol)
   Genes: ELI_RS13845 and ELI_RS14595 and ELI_RS14590

2. L-Aspartate-4-semialdehyde:NADP+ oxidoreductase (phosphorylating) (rxn01643_c0), EC 1.2.1.11
   NADPH + H+ + 4-Phospho-L-aspartate => NADP + Phosphate + L-Aspartate4-semialdehyde  (cytosol)
   Genes: ELI_RS14570

3. L-Homoserine:NAD+ oxidoreductase (rxn01301_c0), EC 1.1.1.3
   NAD + L-Homoserine <=> NADH + H+ + L-Aspartate4-semialdehyde  (cytosol)
   Genes: ELI_RS13850 and ELI_RS10765

4. L-Homoserine:NADP+ oxidoreductase (rxn01302_c0), EC 1.1.1.3
   NADP + L-Homoserine <=> NADPH + H+ + L-Aspartate4-semialdehyde  (cytosol)
   Genes: ELI_RS13850 and ELI_RS10765

5. ATP:(R)-glycerate 3-phosphotransferase (rxn01102_c0), EC 2.7.1.31
   ATP + Glycerate <=> ADP + H+ + 3-Phosphoglycerate  (cytosol)
   Genes: ELI_RS10045 or ELI_RS11500

6. 3-Phospho-D-glycerate:NAD+ 2-oxidoreductase (rxn01101_c0), EC 1.1.1.95
   NAD + 3-Phosphoglycerate <=> NADH + H+ + 3-Phosphonooxypyruvate  (cytosol)
   Genes: ELI_RS06195 and ELI_RS02330 and ELI_RS05950 and ELI_RS01910 and ELI_RS19800 and ELI_RS03195

7. 3-Phosphoserine:2-oxoglutarate aminotransferase (rxn02914_c0), EC 2.6.1.52
   2-Oxoglutarate + phosphoserine <=> L-Glutamate + 3-Phosphonooxypyruvate  (cytosol)
   Genes: serC [ELI_RS03190]

8. D-Glycerate:NADP+ 2-oxidoreductase (rxn01013_c0), EC 1.1.1.79, 1.1.1.81
   NADP + Glycerate <=> NADPH + H+ + Hydroxypyruvate  (cytosol)
   Genes: ELI_RS01260

9. D-Glycerate:NAD+ 2-oxidoreductase (rxn01011_c0), EC 1.1.1.26, 1.1.1.29, 1.1.1.81
   NAD + Glycerate <=> NADH + H+ + Hydroxypyruvate  (cytosol)
   Genes: ELI_RS01260

10. ATP:L-homoserine O-phosphotransferase (rxn01300_c0), EC 2.7.1.39
   ATP + L-Homoserine <=> ADP + H+ + O-Phospho-L-homoserine  (cytosol)
   Genes: thrB [ELI_RS13860]

11. O-phospho-L-homoserine phosphate-lyase (adding water;L-threonine-forming) (rxn01069_c0), EC 4.2.3.1, 4.2.99.2
   H2O + O-Phospho-L-homoserine => Phosphate + L-Threonine  (cytosol)
   Genes: thrC [ELI_RS13855]

12. L-threonine ammonia-lyase (2-oxobutanoate-forming) (rxn00737_c0), EC 4.3.1.19
   L-Threonine => NH3 + 2-Oxobutyrate  (cytosol)
   Genes: ilvA [ELI_RS09575]

13. L-threonine acetaldehyde-lyase (glycine-forming) (rxn00541_c0), EC 4.1.2.5
   L-Threonine <=> Glycine + Acetaldehyde  (cytosol)
   Genes: ELI_RS09430

14. 5,10-Methylenetetrahydrofolate:glycine hydroxymethyltransferase (rxn00692_c0), EC 2.1.2.1
   H2O + Glycine + 5-10-Methylenetetrahydrofolate <=> L-Serine + Tetrahydrofolate  (cytosol)
   Genes: ELI_RS03860 and ELI_RS14740

15. L-serine ammonia-lyase (rxn00165_c0), EC 4.2.1.13, 4.3.1.17, 4.3.1.19
   L-Serine <=> NH3 + Pyruvate  (cytosol)
   Genes: ELI_RS01395 and sdaAB [ELI_RS05895] and sdaAA [ELI_RS05900]

16. L-serine hydro-lyase [adding 1-C-(indol-3-yl)glycerol 3-phosphate; L-tryptophan and glyceraldehyde-3-phosphate-forming] (rxn01964_c0), EC 4.2.1.20
   L-Serine + Indoleglycerol phosphate => H2O + L-Tryptophan + Glyceraldehyde3-phosphate  (cytosol)
   Genes: trpB [ELI_RS07320] and trpA [ELI_RS07325]

17. S-aminomethyldihydrolipoylprotein:(6S)-tetrahydrofolate aminomethyltransferase (ammonia-forming) (rxn06600_c0), EC 2.1.2.10
   Tetrahydrofolate + S-Aminomethyldihydrolipoylprotein => NH3 + 5-10-Methylenetetrahydrofolate + Dihydrolipolprotein  (cytosol)
   Genes: gcvH [ELI_RS01050] and gcvH [ELI_RS07590] and gcvH [ELI_RS01660] and ELI_RS01170

18. dihydrolipoylprotein:NAD+ oxidoreductase (rxn06493_c0), EC 1.8.1.4
   NAD + Dihydrolipolprotein <=> NADH + H+ + Lipoylprotein  (cytosol)
   Genes: lpdA [ELI_RS01655] or (gcvH [ELI_RS01050] and gcvH [ELI_RS07590] and gcvH [ELI_RS01660]) or (gcvH [ELI_RS01050] and gcvH [ELI_RS07590] and gcvH [ELI_RS01660])

19. D-serine ammonia-lyase (rxn00166_c0), EC 4.3.1.18
   D-Serine => NH3 + Pyruvate  (cytosol)
   Genes: ELI_RS02965

Genes: ELI_RS01395, sdaAB, sdaAA, lpdA, gcvH, ELI_RS13845, ELI_RS14595, ELI_RS14590, ELI_RS10045, ELI_RS11500, ELI_RS03860, ELI_RS14740, ELI_RS13850, ELI_RS10765, ELI_RS14570, ilvA, ELI_RS01260, thrB, thrC, ELI_RS06195, ELI_RS02330, ELI_RS05950, ELI_RS01910, ELI_RS19800, ELI_RS03195, ELI_RS01170, ELI_RS02965, ELI_RS09430, trpB, trpA, serC